Organism: Sphingosinicella microcystinivorans B-9, genome GCF_003967095.1 (Alphaproteobacteria); 17 of 23 orthologous groups of one pathway present.

- AroG2, 3-deoxy-D-arabino-heptulosonate 7-phosphate (DAHP) synthase (COG3200; EC 2.5.1.54): SmB9_RS17170 (WP_121051841.1, 461 aa)
  D-erythrose 4-phosphate + phosphoenolpyruvate + H2O = 7-phospho-2-dehydro-3-deoxy-D-arabino-heptonate + phosphate
- AroB, 3-dehydroquinate synthetase (COG0337; EC 4.2.3.4): SmB9_RS17915 (WP_170151783.1, 362 aa)
  7-phospho-2-dehydro-3-deoxy-D-arabino-heptonate = 3-dehydroquinate + phosphate
- AroQ, 3-dehydroquinate dehydratase (COG0757; EC 4.2.1.10): SmB9_RS09705 (WP_121047775.1, 146 aa)
  3-dehydroquinate = 3-dehydroshikimate + H2O
- AroE, Shikimate 5-dehydrogenase (COG0169; EC 1.1.1.25): SmB9_RS03920 (WP_174234217.1, 270 aa)
  shikimate + NADP(+) = 3-dehydroshikimate + NADPH + H(+)
- AroK, Shikimate kinase (COG0703; EC 2.7.1.71): SmB9_RS17920 (WP_121052095.1, 192 aa)
  shikimate + ATP = 3-phosphoshikimate + ADP + H(+)
- AroA, 5-enolpyruvylshikimate-3-phosphate synthase (COG0128; EC 2.5.1.19): SmB9_RS07315 (WP_243445578.1, 440 aa)
  3-phosphoshikimate + phosphoenolpyruvate = 5-O-(1-carboxyvinyl)-3-phosphoshikimate + phosphate
- AroC, Chorismate synthase (COG0082; EC 4.2.3.5): SmB9_RS11055 (WP_121048008.1, 356 aa)
  5-O-(1-carboxyvinyl)-3-phosphoshikimate = chorismate + phosphate
- PheA, Chorismate mutase (COG1605; EC 5.4.99.5): SmB9_RS12590 (WP_121048527.1, 102 aa), SmB9_RS15075 (WP_121053028.1, 99 aa)
  chorismate = prephenate
- PheA2, Prephenate dehydratase (COG0077; EC 4.2.1.51): SmB9_RS11120 (WP_121049856.1, 297 aa)
  prephenate + H(+) = 3-phenylpyruvate + CO2 + H2O
- TyrA, Prephenate dehydrogenase (COG0287; EC 1.3.1.12): SmB9_RS18050 (WP_121052139.1, 302 aa)
  prephenate + NAD(+) = 3-(4-hydroxyphenyl)pyruvate + CO2 + NADH
- TrpE, Anthranilate/para-aminobenzoate synthases component I (COG0147): SmB9_RS12865 (WP_121048680.1, 502 aa), SmB9_RS14355 (WP_121049377.1, 585 aa)
- PabA, Anthranilate/para-aminobenzoate synthase component II (glutamine amidotransferase) (COG0512): SmB9_RS12860 (WP_121048677.1, 197 aa)
- TrpD, Anthranilate phosphoribosyltransferase glycosyltransferase domain (COG0547; EC 2.4.2.18): SmB9_RS12855 (WP_121048674.1, 329 aa)
  N-(5-phospho-beta-D-ribosyl)anthranilate + diphosphate = 5-phospho-alpha-D-ribose 1-diphosphate + anthranilate
- TrpF, Phosphoribosylanthranilate isomerase (COG0135; EC 5.3.1.24): SmB9_RS07360 (WP_121047404.1, 216 aa)
  N-(5-phospho-beta-D-ribosyl)anthranilate = 1-(2-carboxyphenylamino)-1-deoxy-D-ribulose 5-phosphate
- TrpC, Indole-3-glycerol phosphate synthase (COG0134; EC 4.1.1.48): SmB9_RS12850 (WP_121048671.1, 264 aa)
  1-(2-carboxyphenylamino)-1-deoxy-D-ribulose 5-phosphate + H(+) = (1S,2R)-1-C-(indol-3-yl)glycerol 3-phosphate + CO2 + H2O
- TrpA, Tryptophan synthase alpha chain (COG0159; EC 4.2.1.20): SmB9_RS07370 (WP_121047406.1, 271 aa)
  (1S,2R)-1-C-(indol-3-yl)glycerol 3-phosphate + L-serine = D-glyceraldehyde 3-phosphate + L-tryptophan + H2O
- TrpB, Tryptophan synthase beta chain (COG0133; EC 4.2.1.20): SmB9_RS07365 (WP_121047405.1, 402 aa)
  (1S,2R)-1-C-(indol-3-yl)glycerol 3-phosphate + L-serine = D-glyceraldehyde 3-phosphate + L-tryptophan + H2O
Not found in this genome: AroGA (COG2876), AroG1 (COG0722), AroD (COG0710), AroK2 (COG1685), AroH (COG4401), TrpB2 (COG1350)

Pathway or system: Aromatic amino acid biosynthesis.
